Amino sugar and nucleotide sugar metabolism - Paenibacillus vortex
KEGG pathway pvo00520
Organism: Paenibacillus vortex (Prokaryotes > Bacteria > Bacilli > Paenibacillus)
Genes are placed on KEGG's reference pathway by orthology. The organism may not use every step.
Class: Metabolism > Glycan biosynthesis and metabolism

## UDP-MurNAc biosynthesis, Fru-6P => UDP-MurNAc (module M00995, complete in this genome)
(1) D-Fructose 6-phosphate => D-Glucosamine 6-phosphate. L-Glutamine + D-Fructose 6-phosphate <=> L-Glutamate + D-Glucosamine 6-phosphate (R00768, EC 2.6.1.16). Catalysed by glutamine---fructose-6-phosphate transaminase (isomerizing): PVOR_30863.
(2) D-Glucosamine 6-phosphate <=> alpha-D-Glucosamine 1-phosphate. alpha-D-Glucosamine 1-phosphate <=> D-Glucosamine 6-phosphate (R02060, EC 5.4.2.10). Catalysed by phosphoglucosamine mutase: PVOR_30868.
(3) alpha-D-Glucosamine 1-phosphate => N-Acetyl-alpha-D-glucosamine 1-phosphate. Acetyl-CoA + alpha-D-Glucosamine 1-phosphate <=> CoA + N-Acetyl-alpha-D-glucosamine 1-phosphate (R05332, EC 2.3.1.157). Catalysed by bifunctional UDP-N-acetylglucosamine pyrophosphorylase / glucosamine-1-phosphate N-acetyltransferase: PVOR_02316.
(4) N-Acetyl-alpha-D-glucosamine 1-phosphate => UDP-N-acetyl-alpha-D-glucosamine. UTP + N-Acetyl-alpha-D-glucosamine 1-phosphate <=> Diphosphate + UDP-N-acetyl-alpha-D-glucosamine (R00416, EC 2.7.7.23). Catalysed by bifunctional UDP-N-acetylglucosamine pyrophosphorylase / glucosamine-1-phosphate N-acetyltransferase: PVOR_02316.
(5) UDP-N-acetyl-alpha-D-glucosamine => UDP-N-acetyl-3-(1-carboxyvinyl)-D-glucosamine. Phosphoenolpyruvate + UDP-N-acetyl-alpha-D-glucosamine <=> UDP-N-acetyl-3-(1-carboxyvinyl)-D-glucosamine + Orthophosphate (R00660, EC 2.5.1.7). Catalysed by UDP-N-acetylglucosamine 1-carboxyvinyltransferase: PVOR_02766, PVOR_11344, PVOR_31971.
(6) UDP-N-acetyl-3-(1-carboxyvinyl)-D-glucosamine => UDP-N-acetylmuramate. UDP-N-acetylmuramate + NAD+ <=> UDP-N-acetyl-3-(1-carboxyvinyl)-D-glucosamine + NADH + H+ (R03191, EC 1.3.1.98). Catalysed by UDP-N-acetylmuramate dehydrogenase: PVOR_11339, PVOR_21539. Alternatively: UDP-N-acetylmuramate + NADP+ <=> UDP-N-acetyl-3-(1-carboxyvinyl)-D-glucosamine + NADPH + H+ (R03192, EC 1.3.1.98). Catalysed by UDP-N-acetylmuramate dehydrogenase: PVOR_11339, PVOR_21539.

## UDP-Glc biosynthesis, Glc => UDP-Glc (module M00549, complete in this genome)
(1) alpha-D-Glucose => alpha-D-Glucose 6-phosphate. ATP + alpha-D-Glucose <=> ADP + alpha-D-Glucose 6-phosphate (R01786, EC 2.7.1.2). Catalysed by glucokinase: PVOR_03120, PVOR_09070, PVOR_21119.
(2) alpha-D-Glucose 6-phosphate <=> D-Glucose 1-phosphate. D-Glucose 1-phosphate <=> alpha-D-Glucose 6-phosphate (R00959, EC 5.4.2.2). Catalysed by phosphoglucomutase: PVOR_05218, PVOR_31919.
(3) D-Glucose 1-phosphate <=> UDP-glucose. UTP + D-Glucose 1-phosphate <=> Diphosphate + UDP-glucose (R00289, EC 2.7.7.9). Catalysed by UTP--glucose-1-phosphate uridylyltransferase: PVOR_28879, PVOR_31519.

## UDP-Gal biosynthesis, Gal => UDP-Gal (module M00554, complete in this genome)
(1) alpha-D-Galactose => alpha-D-Galactose 1-phosphate. ATP + alpha-D-Galactose <=> ADP + alpha-D-Galactose 1-phosphate (R01092, EC 2.7.1.6). Catalysed by galactokinase: PVOR_10234.
(2) alpha-D-Galactose 1-phosphate <=> UDP-alpha-D-galactose. UDP-glucose + alpha-D-Galactose 1-phosphate <=> D-Glucose 1-phosphate + UDP-alpha-D-galactose (R00955, EC 2.7.7.12). Catalysed by UDPglucose--hexose-1-phosphate uridylyltransferase: PVOR_10244.

## GDP-Man biosynthesis, Fru-6P => GDP-Man (module M01000, partly present)
(1) D-Fructose 6-phosphate <=> D-Mannose 6-phosphate. D-Mannose 6-phosphate <=> D-Fructose 6-phosphate (R00772, EC 5.3.1.8). Catalysed by mannose-6-phosphate isomerase: PVOR_27694.
(2) D-Mannose 6-phosphate <=> D-Mannose 1-phosphate. Reaction R01818. No gene is listed for this step.
(3) D-Mannose 1-phosphate <=> GDP-mannose. GTP + D-Mannose 1-phosphate <=> Diphosphate + GDP-mannose (R00885, EC 2.7.7.13). Catalysed by mannose-1-phosphate guanylyltransferase: PVOR_28829.

## Further reactions
  1,6-Anhydro-N-acetyl-beta-muramate => N-Acetylmuramic acid 6-phosphate. ATP + 1,6-Anhydro-N-acetyl-beta-muramate + H2O <=> ADP + N-Acetylmuramic acid 6-phosphate (R12755, EC 2.7.1.170). Catalysed by anhydro-N-acetylmuramic acid kinase: anmK (PVOR_30448).
  UDP-glucose <=> UDP-alpha-D-galactose (R00291, EC 5.1.3.2). Catalysed by UDP-glucose 4-epimerase: PVOR_10239, PVOR_15034.
  D-Glucosamine 6-phosphate => D-Fructose 6-phosphate. D-Glucosamine 6-phosphate + H2O <=> D-Fructose 6-phosphate + Ammonia (R00765, EC 3.5.99.6). Catalysed by glucosamine-6-phosphate deaminase: nagB (PVOR_05128), PVOR_08110, PVOR_09400.
  UDP-N-acetyl-alpha-D-glucosamine <=> UDP-N-acetyl-D-mannosamine (R00420, EC 5.1.3.14). Catalysed by UDP-N-acetylglucosamine 2-epimerase (non-hydrolysing): PVOR_09365, PVOR_22954, PVOR_32036.
  Chitin => N-Acetyl-D-glucosamine. Chitin + H2O <=> N-Acetyl-D-glucosamine + Chitin (R01206, EC 3.2.1.14). Catalysed by chitinase: PVOR_00455, PVOR_00500, PVOR_01265, PVOR_15789, PVOR_18154, PVOR_30743.
  N-Acetyl-D-mannosamine 6-phosphate <=> N-Acetyl-D-glucosamine 6-phosphate. N-Acetyl-D-glucosamine 6-phosphate <=> N-Acetyl-D-mannosamine 6-phosphate (R02087, EC 5.1.3.9). Catalysed by N-acylglucosamine-6-phosphate 2-epimerase: PVOR_09090.
  N-Acetyl-D-glucosamine 6-phosphate => D-Glucosamine 6-phosphate. N-Acetyl-D-glucosamine 6-phosphate + H2O <=> D-Glucosamine 6-phosphate + Acetate (R02059, EC 3.5.1.25). Catalysed by N-acetylglucosamine-6-phosphate deacetylase: PVOR_05138, PVOR_08115, PVOR_09395.
  N-Acetyl-D-glucosamine => N-Acetyl-D-glucosamine 6-phosphate. Protein N(pi)-phospho-L-histidine + N-Acetyl-D-glucosamine <=> Protein histidine + N-Acetyl-D-glucosamine 6-phosphate (R05199, EC 2.7.1.193). Catalysed by sugar PTS system EIIA component: PVOR_21924; N-acetylglucosamine PTS system EIICBA or EIICB component: PVOR_21914.
  Chitin => Chitobiose. Chitin + H2O <=> Chitobiose + Chitin (R02334, EC 3.2.1.14). Catalysed by chitinase: PVOR_00455, PVOR_00500, PVOR_01265, PVOR_15789, PVOR_18154, PVOR_30743.
  Chitobiose => N-Acetyl-D-glucosamine. Chitobiose + H2O <=> 2 N-Acetyl-D-glucosamine (R00022, EC 3.2.1.52). Catalysed by beta-N-acetylhexosaminidase: PVOR_21549; hexosaminidase: PVOR_03953, PVOR_11735.
  N-Acetylmuramic acid 6-phosphate <=> N-Acetyl-D-glucosamine 6-phosphate. (R)-Lactate + N-Acetyl-D-glucosamine 6-phosphate <=> N-Acetylmuramic acid 6-phosphate + H2O (R08555, EC 4.2.1.126). Catalysed by N-acetylmuramic acid 6-phosphate etherase: PVOR_30498.
  N-Acetylmuramate => N-Acetylmuramic acid 6-phosphate. N-Acetylmuramate + Protein N(pi)-phospho-L-histidine <=> N-Acetylmuramic acid 6-phosphate + Protein histidine (R08559, EC 2.7.1.192). Catalysed by sugar PTS system EIIA component: PVOR_21924.
  alpha-D-Glucose 6-phosphate <=> beta-D-Fructose 6-phosphate (R02740, EC 5.3.1.9). Catalysed by glucose-6-phosphate isomerase: PVOR_28014.
  alpha-D-Glucose 6-phosphate <=> D-Fructose 6-phosphate (R13199, EC 5.3.1.9). Catalysed by glucose-6-phosphate isomerase: PVOR_28014.
  D-Glucose 1-phosphate <=> ADP-glucose. ATP + D-Glucose 1-phosphate <=> Diphosphate + ADP-glucose (R00948, EC 2.7.7.27). Catalysed by glucose-1-phosphate adenylyltransferase: PVOR_09530, PVOR_09535, PVOR_14684.
  D-Glucose 1-phosphate => dTDP-glucose. dTTP + D-Glucose 1-phosphate <=> Diphosphate + dTDP-glucose (R02328, EC 2.7.7.24). Catalysed by glucose-1-phosphate thymidylyltransferase: PVOR_09320, PVOR_31469.
  1,4-beta-D-Xylan => D-Xylose. D-Xylose + 1,4-beta-D-Xylan <=> 1,4-beta-D-Xylan + H2O (R01433, EC 3.2.1.37). Catalysed by xylan 1,4-beta-xylosidase: PVOR_10544.
  Arabinan => L-Arabinose. Arabinan + H2O <=> Arabinan + L-Arabinose (R01762, EC 3.2.1.55). Catalysed by alpha-L-arabinofuranosidase: PVOR_06105, PVOR_10389, PVOR_21504.
  D-Glucose => alpha-D-Glucose 6-phosphate. Protein N(pi)-phospho-L-histidine + D-Glucose <=> Protein histidine + alpha-D-Glucose 6-phosphate (R02738, EC 2.7.1.199). Catalysed by sugar PTS system EIIA component: PVOR_21924; glucose PTS system EIICBA or EIICB component: PVOR_10269, PVOR_11955.

## Modules complete in this genome
  UDP-Glc biosynthesis, Glc => UDP-Glc (M00549)
  UDP-Gal biosynthesis, Gal => UDP-Gal (M00554)
  UDP-GlcNAc biosynthesis, prokaryotes, Fru-6P => UDP-GlcNAc (M00909)
  UDP-MurNAc biosynthesis, Fru-6P => UDP-MurNAc (M00995)
